AMP biosynthesis via de novo pathway in Pyrobaculum oguniense TE7

Class: Purine metabolism. Proteins placed by automatic annotation (unreviewed entries).

Sub-pathway: AMP from IMP
Step 1 of 2: adenylosuccinate synthase (EC 6.3.4.4). Genes: purA (Pogu_2322, H6QBJ8)
  IMP + L-aspartate + GTP = N(6)-(1,2-dicarboxyethyl)-AMP + GDP + phosphate + 2 H(+) [RHEA:15753]
Step 2 of 2: adenylosuccinate lyase (EC 4.3.2.2). Genes: Pogu_2323 (H6QBJ9)
  (2S)-2-[5-amino-1-(5-phospho-beta-D-ribosyl)imidazole-4-carboxamido]succinate = 5-amino-1-(5-phospho-beta-D-ribosyl)imidazole-4-carboxamide + fumarate [RHEA:23920]
  N(6)-(1,2-dicarboxyethyl)-AMP = fumarate + AMP [RHEA:16853]
